Urea degradation in Vasconcelosia minhoensis LEGE 07310

Class: Nitrogen metabolism. Proteins placed by automatic annotation (unreviewed entries).

Sub-pathway: CO(2) and NH(3) from urea (urease route)
Step 1 of 1: urease (EC 3.5.1.5). Genes: ureA (IQ241_15440, A0A8J7A9I2), ureC (IQ241_23010, A0A8J7B0Q0), ureB (IQ241_15430, A0A8J7DDD7), ureC (IQ241_07470, A0A8J7DLC4), ureB (IQ241_07465, A0A8J7DMQ6)
  urea + 2 H2O + H(+) = hydrogencarbonate + 2 NH4(+) [RHEA:20557]
